Organism: Ciconia maguari. Proteins placed by automatic annotation (unreviewed entries).

Sub-pathway: pyruvate from L-alanine
Step 1 of 1: alanine transaminase (EC 2.6.1.2). Genes: Gpt2 (CICMAG_R01023, A0A7L0AVF5)
  L-alanine + 2-oxoglutarate = pyruvate + L-glutamate [RHEA:19453]

Pathway: L-alanine degradation via transaminase pathway (amino-acid degradation) in Ciconia maguari.
